Organism: Lotus japonicus
Source: MapMan bin assignment (MapMan store resource 543)

Genes assigned to this bin (9):
lotjagi5g1v0243800_lc, lotjagi3g1v0240000, lotjagi5g1v0219400, lotjagi4g1v0309500, lotjagi3g1v0026000, lotjagi5g1v0151600, lotjagi1g1v0701800, lotjagi3g1v0425200, lotjagi6g1v0231700

MapMan bin: Protein modification > phosphorylation > TKL protein kinase superfamily > protein kinase (Extensin)
Identifier: 18.4.1.18
Parent bin: Protein modification > phosphorylation > TKL protein kinase superfamily
